# Nucleotide excision repair - Geobacter sp. M21
KEGG pathway gem03420
Organism: Geobacter sp. M21 (Prokaryotes > Bacteria > Thermodesulfobacteriota > Geobacter)
Derived from the reference map by orthology, which does not show that the pathway is active here.
Class: Genetic Information Processing > Replication and repair

Nucleotide excision repair (NER) is a mechanism to recognize and repair bulky DNA damage caused by compounds, environmental carcinogens, and exposure to UV-light. In humans hereditary defects in the NER pathway are linked to at least three diseases: xeroderma pigmentosum (XP), Cockayne syndrome (CS), and trichothiodystrophy (TTD). The repair of damaged DNA involves at least 30 polypeptides within two different sub-pathways of NER known as transcription-coupled repair (TCR-NER) and global genome repair (GGR-NER). TCR refers to the expedited repair of lesions located in the actively transcribed strand of genes by RNA polymerase II (RNAP II). In GGR-NER the first step of damage recognition involves XPC-hHR23B complex together with XPE complex (in prokaryotes, uvrAB complex). The following steps of GGR-NER and TCR-NER are similar.

## Genes
- GM21_0197: transcription-repair coupling factor [K03723; EC 5.6.2.4]
- GM21_0189: excinuclease ABC, A subunit [K03701]
- GM21_0134: excinuclease ABC, B subunit [K03702]
- GM21_4046: excinuclease ABC, C subunit [K03703]
- GM21_0059: UvrD/REP helicase [K03657; EC 5.6.2.4]
- GM21_2947: UvrD/REP helicase [K03657; EC 5.6.2.4]
- GM21_0346: DNA polymerase I [K02335; EC 2.7.7.7]
- GM21_2948: DNA ligase, NAD-dependent [K01972; EC 6.5.1.2]
- GM21_4133: DEAD_2 domain protein [K10844; EC 5.6.2.3]
